Pathway: Protein export - Algibacter luteus
KEGG pathway alut03060
Organism: Algibacter luteus (Prokaryotes > Bacteria > Bacteroidota > Algibacter)
Derived from the reference map by orthology, which does not show that the pathway is active here.
Only part of this genome's gene assignments is listed here.
Class: Genetic Information Processing > Folding, sorting and degradation

The protein export is the active transport of proteins from the cytoplasm to the exterior of the cell, or to the periplasmic compartment in Gram-negative bacteria. The sec dependent pathway is the general protein export system that transports newly synthesized proteins into or across the cell membrane. The translocation channel is formed from a conserved trimeric membrane protein complex, called the Sec61/SecY complex. The twin-arginine translocation (Tat) pathway is another protein transport system that transports folded proteins in bacteria, archaea, and chloroplasts. Many Tat systems comprise three functionally different membrane proteins, TatA, TatB, and TatC, but TatA and TatE seem to have overlapping functions, with TatA having by far the more important role.

## Genes
* secA (O5O44_12330): preprotein translocase subunit SecA [K03070; EC 7.4.2.8]
* secE (O5O44_12605): preprotein translocase subunit SecE [K03073]
* secG (O5O44_14815): preprotein translocase subunit SecG [K03075]
* secY (O5O44_04205): preprotein translocase subunit SecY [K03076]
* lepB (O5O44_04615): signal peptidase I [K03100; EC 3.4.21.89]
* O5O44_02475: lipoprotein signal peptidase [K03101; EC 3.4.23.36]
* lspA (O5O44_15980): signal peptidase II [K03101; EC 3.4.23.36]
* ffh (O5O44_04310): signal recognition particle protein [K03106; EC 3.6.5.4]
* ftsY (O5O44_12385): fused signal recognition particle receptor [K03110]
* tatC (O5O44_12115): sec-independent protein translocase protein TatC [K03118]
* yajC (O5O44_12040): preprotein translocase subunit YajC [K03210]
* yidC (O5O44_07915): YidC/Oxa1 family membrane protein insertase [K03217]
* secDF (O5O44_04495): SecD/SecF fusion protein [K12257]
